One subsystem of Path2Models BMID000000141357, a genome-scale metabolic model of Methylovorus sp. (strain MP688): 5 reactions and 6 genes.
The model assigns no subsystems; reactions are grouped by the KEGG pathway of their KEGG reaction, so a group may be only a fragment of its pathway. Arrows are two-way because the pipeline did not curate directions.

- H2O + 4-ammoniobutanal + NAD(+) ⇌ 2 H(+) + NADH(2-) + 4-aminobutanoate in the intracellular. 4-aminobutanal:NAD+ 1-oxidoreductase (EC 1.2.1.-, 1.2.1.19, 1.2.1.3), encoded by MPQ_1244. KEGG R02549.
- H2O + 3-ammoniopropanal + NAD(+) ⇌ 2 H(+) + NADH(2-) + beta-alanine zwitterion in the intracellular. 3-aminopropanal:NAD+ oxidoreductase (EC 1.2.1.-, 1.2.1.19, 1.2.1.3, 1.2.1.5, 1.2.1.8), encoded by MPQ_1244. KEGG R00904.
- H(+) + diphosphate(3-) + AMP + (R)-pantothenate ⇌ beta-alanine zwitterion + ATP + (R)-pantoate in the intracellular. (R)-Pantoate:beta-alanine ligase (AMP-forming) (EC 6.3.2.1), encoded by MPQ_2119 or MetaCyc_GHJT_2119_MONOMER. KEGG R02473.
- H(+) + L-aspartate(1-) ⇌ CO(2) + beta-alanine zwitterion in the intracellular. L-aspartate 1-carboxy-lyase (beta-alanine-forming) (EC 4.1.1.11, 4.1.1.15), encoded by MPQ_2121 or MetaCyc_GHJT_2121_MONOMER. KEGG R00489.
- H(+) + 5'-S-methyl-5'-thioadenosine + spermine(4+) ⇌ spermidine(3+) + S-adenosylmethioninaminium in the intracellular. S-adenosylmethioninamine:spermidine 3-aminopropyltransferase (EC 2.5.1.16, 2.5.1.22), encoded by MPQ_0930. KEGG R02869.

Subsystem: beta-Alanine metabolism